Organism: Gimesia algae. Proteins placed by automatic annotation (unreviewed entries).

Sub-pathway: AMP from ADP
Step 1 of 1: adenylate kinase (EC 2.7.4.3). Genes: adk_1 (Pan161_15550, A0A517VA94), adk_2 (Pan161_48210, A0A517VJF9)
  AMP + ATP = 2 ADP [RHEA:12973]

Sub-pathway: AMP from adenine
Step 1 of 1: adenine phosphoribosyltransferase (EC 2.4.2.7). Genes: apt (Pan161_29970, A0A517VEB7)
  AMP + diphosphate = 5-phospho-alpha-D-ribose 1-diphosphate + adenine [RHEA:16609]

Pathway: AMP biosynthesis via salvage pathway (purine metabolism) in Gimesia algae.
